A KEGG organism pathway
Organism: Faecalibacterium duncaniae A2165 (Prokaryotes > Bacteria > Clostridia > Faecalibacterium)
Projected from a reference pathway through KEGG orthologs, so not all of it need apply to this organism.

Reaction sequence 1
Step 1: L-Serine => O-Acetyl-L-serine. L-Serine + Acetyl-CoA <=> O-Acetyl-L-serine + CoA (R00586, EC 2.3.1.30). Catalysed by serine O-acetyltransferase: cysE (CG447_06145).
Step 2: O-Acetyl-L-serine + Hydrogen sulfide => L-Cysteine. O-Acetyl-L-serine + Hydrogen sulfide <=> L-Cysteine + Acetate (R00897, EC 2.5.1.47). Catalysed by cysteine synthase: cysK (CG447_06020), CG447_12025.

Further reactions
  L-Homoserine => O-Succinyl-L-homoserine. Succinyl-CoA + L-Homoserine <=> CoA + O-Succinyl-L-homoserine (R01777, EC 2.3.1.46). Catalysed by homoserine O-succinyltransferase/O-acetyltransferase: CG447_11110.

The pathway described above: Sulfur metabolism - Faecalibacterium duncaniae A2165
KEGG pathway fpra00920
Class: Metabolism > Energy metabolism

Modules complete in this genome
  Cysteine biosynthesis, serine => cysteine (M00021)
